Organism: Neomesorhizobium albiziae. Proteins placed by automatic annotation (unreviewed entries).

Sub-pathway: (R)-lactate from methylglyoxal
Step 2 of 2: hydroxyacylglutathione hydrolase (EC 3.1.2.6). Genes: gloB (SAMN04488498_102429, A0A1I3WQV2)
  an S-(2-hydroxyacyl)glutathione + H2O = a 2-hydroxy carboxylate + glutathione + H(+) [RHEA:21864]

Not placed at a step:
Other members. Genes: SAMN04488498_105318 (A0A1I3Z1H4)

Pathway: methylglyoxal degradation (secondary metabolite metabolism) in Neomesorhizobium albiziae.
